One subsystem of EMBL GEMs Streptomyces fulvoviolaceus NRRL B 2870, a genome-scale metabolic model of Streptomyces fulvoviolaceus NRRL B 2870: 3 reactions and 1 gene.
The model file names no subsystems; reactions are grouped by the subsystem or pathway that their identifiers have in BiGG, VMH, KEGG or MetaCyc, so a group may be only a fragment of its pathway.

1. Mannase
   H2O + Mannotetraose → D-Mannose + Mannotriose (beta-1,4)  (cytosol)
   Genes: WP_030605800.1

2. Mannase
   H2O + Mannotriose (beta-1,4) → D-Mannose + Mannobiose (beta-1,4)  (cytosol)
   Genes: WP_030605800.1

3. Mannase
   H2O + Mannobiose (beta-1,4) → 2 D-Mannose  (cytosol)
   Genes: WP_030605800.1

Subsystem: Mannan Metabolism